# Lysine degradation - Cryptotermes secundus (drywood termite)
KEGG pathway csec00310
Organism: Cryptotermes secundus (drywood termite) (Eukaryotes > Animals > Insects > other Insecta)
Derived from the reference map by orthology, which does not show that the pathway is active here.
Class: Metabolism > Amino acid metabolism

Lysine degradation, lysine => saccharopine => acetoacetyl-CoA (module M00032, partly present)
(1) L-Lysine => N6-(L-1,3-Dicarboxypropyl)-L-lysine. N6-(L-1,3-Dicarboxypropyl)-L-lysine + NADP+ + H2O <=> L-Lysine + 2-Oxoglutarate + NADPH + H+ (R00716, EC 1.5.1.8). Catalysed by alpha-aminoadipic semialdehyde synthase: LKRSDH (111874328).
(2) N6-(L-1,3-Dicarboxypropyl)-L-lysine <=> L-2-Aminoadipate 6-semialdehyde. N6-(L-1,3-Dicarboxypropyl)-L-lysine + NAD+ + H2O <=> L-Glutamate + L-2-Aminoadipate 6-semialdehyde + NADH + H+ (R02313, EC 1.5.1.9). Catalysed by alpha-aminoadipic semialdehyde synthase: LKRSDH.
(3) L-2-Aminoadipate 6-semialdehyde => L-2-Aminoadipate. L-2-Aminoadipate 6-semialdehyde + NAD+ + H2O <=> L-2-Aminoadipate + NADH + H+ (R03102, EC 1.2.1.31). Catalysed by aldehyde dehydrogenase family 7 member A1: Aldh7A1 (111871798). Alternatively: L-2-Aminoadipate 6-semialdehyde + NADP+ + H2O <=> L-2-Aminoadipate + NADPH + H+ (R03103, EC 1.2.1.31). Catalysed by aldehyde dehydrogenase family 7 member A1: Aldh7A1.
(4) L-2-Aminoadipate <=> 2-Oxoadipate. Reaction R01939. No gene is listed for this step.
(5) 2-Oxoadipate + Enzyme N6-(lipoyl)lysine => [Dihydrolipoyllysine-residue succinyltransferase] S-glutaryldihydrolipoyllysine. 2-Oxoadipate + Enzyme N6-(lipoyl)lysine <=> [Dihydrolipoyllysine-residue succinyltransferase] S-glutaryldihydrolipoyllysine + CO2 (R01940, EC 1.2.4.-). Catalysed by 2-oxoadipate dehydrogenase E1 component: 111870112. Alternatively: 2-Oxoadipate + Thiamin diphosphate <=> 4-Carboxy-1-hydroxybutyryl-ThPP + CO2 (R13166, EC 1.2.4.-). Catalysed by 2-oxoadipate dehydrogenase E1 component: 111870112. Then: 4-Carboxy-1-hydroxybutyryl-ThPP + Enzyme N6-(lipoyl)lysine <=> [Dihydrolipoyllysine-residue succinyltransferase] S-glutaryldihydrolipoyllysine + Thiamin diphosphate (R13167, EC 1.2.4.-). Catalysed by 2-oxoadipate dehydrogenase E1 component: 111870112.
(6) [Dihydrolipoyllysine-residue succinyltransferase] S-glutaryldihydrolipoyllysine => Glutaryl-CoA. Glutaryl-CoA + Enzyme N6-(dihydrolipoyl)lysine <=> CoA + [Dihydrolipoyllysine-residue succinyltransferase] S-glutaryldihydrolipoyllysine (R02571, EC 2.3.1.61). Catalysed by 2-oxoglutarate dehydrogenase E2 component (dihydrolipoamide succinyltransferase): 111866955.
- Alternative to steps 5-6: 2-Oxoadipate => Glutaryl-CoA. 2-Oxoadipate + CoA + NAD+ <=> Glutaryl-CoA + CO2 + NADH + H+ (R01933, EC 1.2.1.-). Catalysed by dihydrolipoyl dehydrogenase: 111870532; 2-oxoglutarate dehydrogenase E2 component (dihydrolipoamide succinyltransferase): 111866955; 2-oxoadipate dehydrogenase E1 component: 111870112.
(7) New starting compound: Enzyme N6-(dihydrolipoyl)lysine => Enzyme N6-(lipoyl)lysine. Enzyme N6-(dihydrolipoyl)lysine + NAD+ <=> Enzyme N6-(lipoyl)lysine + NADH + H+ (R07618, EC 1.8.1.4). Catalysed by dihydrolipoyl dehydrogenase: 111870532.
(8) From the product of step 6: Glutaryl-CoA => Crotonoyl-CoA. Glutaryl-CoA + Electron-transferring flavoprotein <=> Crotonoyl-CoA + Reduced electron-transferring flavoprotein + CO2 (R02488, EC 1.3.8.6). Catalysed by glutaryl-CoA dehydrogenase: 111862312.
(9) Crotonoyl-CoA => (S)-3-Hydroxybutanoyl-CoA. (S)-3-Hydroxybutanoyl-CoA <=> Crotonoyl-CoA + H2O (R03026, EC 4.2.1.17). Catalysed by enoyl-CoA hydratase: Echs1 (111864926); enoyl-CoA hydratase / long-chain 3-hydroxyacyl-CoA dehydrogenase: Mtpalpha (111865385).
(10) (S)-3-Hydroxybutanoyl-CoA <=> Acetoacetyl-CoA. Reaction R01975. No gene is listed for this step.

Further reactions
- Acetoacetyl-CoA => Acetyl-CoA. 2 Acetyl-CoA <=> CoA + Acetoacetyl-CoA (R00238, EC 2.3.1.9). Catalysed by acetyl-CoA C-acetyltransferase: Acat2 (111868858), Acat1 (111875195).
- Protein lysine => Procollagen 5-hydroxy-L-lysine. Protein lysine + 2-Oxoglutarate + Oxygen <=> Procollagen 5-hydroxy-L-lysine + Succinate + CO2 (R03376, EC 1.14.11.4). Catalysed by procollagen-lysine,2-oxoglutarate 5-dioxygenase, invertebrate: Plod (111862895).
- Procollagen 5-hydroxy-L-lysine => 5-(D-Galactosyloxy)-L-lysine-procollagen. UDP-alpha-D-galactose + Procollagen 5-hydroxy-L-lysine <=> UDP + 5-(D-Galactosyloxy)-L-lysine-procollagen (R03380, EC 2.4.1.50). Catalysed by collagen beta-1,O-galactosyltransferase: 111864622.
- L-Hydroxylysine => 5-Phosphooxy-L-lysine. GTP + L-Hydroxylysine <=> GDP + 5-Phosphooxy-L-lysine (R03378, EC 2.7.1.81). Catalysed by hydroxylysine kinase: 111866524.
- Protein lysine => Protein N6-methyl-L-lysine. Protein lysine + S-Adenosyl-L-methionine <=> Protein N6-methyl-L-lysine + S-Adenosyl-L-homocysteine (R03875, EC 2.1.1.354, 2.1.1.355, 2.1.1.356, 2.1.1.357, 2.1.1.359, 2.1.1.360, 2.1.1.361, 2.1.1.367). Catalysed by [histone H3]-lysine9 N-methyltransferase (ecotropic virus integration site 1 protein): 111874828; [histone H3]-lysine4 N-trimethyltransferase ASH1L: ash1 (111870378); [histone H3]-lysine4 N-trimethyltransferase MLL3: 111873928; [histone H3]-lysine9 N-trimethyltransferase SUV39H: 111871329; [histone H3]-lysine9 N-trimethyltransferase EHMT: G9a (111875628); [histone H3]-lysine4 N-trimethyltransferase SETD1: Set1 (111867560); [histone H3]-lysine36 N-trimethyltransferase: Set2 (111870608); [histone H3]-lysine4/36 N-trimethyltransferase SMYD: Smyd3 (111865153); [histone H3]-lysine79 N-trimethyltransferase: gpp (111863535); [histone H4]-lysine20 N-methyltransferase SETD8: Set8 (111862820); [histone H3]-lysine27 N-trimethyltransferase EZH2: E(z) (111869805); [histone H3]-lysine36 N-dimethyltransferase SETMAR: 111862560, 111866148, 111867895, 111871520, 111872930; [histone H3]-lysine36 N-dimethyltransferase NSD1: NSD (111873830).
- Protein N6-methyl-L-lysine => Protein N6,N6-dimethyl-L-lysine. S-Adenosyl-L-methionine + Protein N6-methyl-L-lysine <=> S-Adenosyl-L-homocysteine + Protein N6,N6-dimethyl-L-lysine (R04866, EC 2.1.1.354, 2.1.1.355, 2.1.1.356, 2.1.1.357, 2.1.1.359, 2.1.1.360, 2.1.1.362). Catalysed by [histone H3]-lysine4 N-trimethyltransferase ASH1L: ash1; [histone H3]-lysine4 N-trimethyltransferase MLL3: 111873928; [histone H3]-lysine9 N-trimethyltransferase SUV39H: 111871329; [histone H3]-lysine9 N-trimethyltransferase EHMT: G9a; [histone H3]-lysine4 N-trimethyltransferase SETD1: Set1; [histone H3]-lysine36 N-trimethyltransferase: Set2; [histone H3]-lysine4/36 N-trimethyltransferase SMYD: Smyd3; [histone H3]-lysine79 N-trimethyltransferase: gpp; [histone H4]-N-methyl-L-lysine20 N-methyltransferase: Hmt4-20 (111870522); [histone H3]-lysine27 N-trimethyltransferase EZH2: E(z); [histone H3]-lysine36 N-dimethyltransferase SETMAR: 111862560, 111866148, 111867895, 111871520, 111872930; [histone H3]-lysine36 N-dimethyltransferase NSD1: NSD.
- Protein N6,N6-dimethyl-L-lysine => Protein N6,N6,N6-trimethyl-L-lysine. S-Adenosyl-L-methionine + Protein N6,N6-dimethyl-L-lysine <=> S-Adenosyl-L-homocysteine + Protein N6,N6,N6-trimethyl-L-lysine (R04867, EC 2.1.1.354, 2.1.1.355, 2.1.1.356, 2.1.1.359, 2.1.1.360, 2.1.1.366). Catalysed by [histone H3]-lysine4 N-trimethyltransferase ASH1L: ash1; [histone H3]-lysine4 N-trimethyltransferase MLL3: 111873928; [histone H3]-lysine9 N-trimethyltransferase SUV39H: 111871329; [histone H3]-lysine9 N-trimethyltransferase EHMT: G9a; [histone H3]-N6,N6-dimethyl-lysine9 N-methyltransferase: egg (111863266); [histone H3]-lysine4 N-trimethyltransferase SETD1: Set1; [histone H3]-lysine36 N-trimethyltransferase: Set2; [histone H3]-lysine4/36 N-trimethyltransferase SMYD: Smyd3; [histone H3]-lysine79 N-trimethyltransferase: gpp; [histone H3]-lysine27 N-trimethyltransferase EZH2: E(z); [histone H3]-lysine36 N-dimethyltransferase NSD1: NSD.
- N6,N6,N6-Trimethyl-L-lysine => (3S)-3-Hydroxy-N6,N6,N6-trimethyl-L-lysine. N6,N6,N6-Trimethyl-L-lysine + 2-Oxoglutarate + Oxygen <=> (3S)-3-Hydroxy-N6,N6,N6-trimethyl-L-lysine + Succinate + CO2 (R03451, EC 1.14.11.8). Catalysed by trimethyllysine dioxygenase: Tmlh (111873736).
- 4-Trimethylammoniobutanal => 4-Trimethylammoniobutanoate. 4-Trimethylammoniobutanal + NAD+ + H2O <=> 4-Trimethylammoniobutanoate + NADH + H+ (R03283, EC 1.2.1.3). Catalysed by aldehyde dehydrogenase (NAD+): 111869767, 111870178, 111870181, 111870183, Aldh (111871324); aldehyde dehydrogenase family 7 member A1: Aldh7A1.
- 4-Trimethylammoniobutanoate => Carnitine. 4-Trimethylammoniobutanoate + 2-Oxoglutarate + Oxygen <=> Carnitine + Succinate + CO2 (R02397, EC 1.14.11.1). Catalysed by gamma-butyrobetaine dioxygenase: 111864633.

Other genes on the map
- 111869028: hydroxyacyl-coenzyme
- 111869118: hydroxyacyl-coenzyme
